Cell wall organisation > lignin > monolignol biosynthesis > caffeoyl-CoA 3-O-methyltransferase (CCoA-OMT)
Saccharum spontaneum, MapMan bin assignment (PLAZA 5.0)

Identifier: 21.6.1.4
Parent bin: Cell wall organisation > lignin > monolignol biosynthesis

Genes assigned to this bin (16):
- Sspon.06G0001170-2B
- Sspon.06G0019410-1B
- Sspon.08G0013970-2B
- Sspon.06G0001170-3C
- Sspon.02G0012120-2C
- Sspon.06G0000920-3C
- Sspon.06G0000930-1A
- Sspon.02G0012120-1A
- Sspon.06G0001170-1A
- Sspon.08G0013970-1A
- Sspon.06G0001170-1P
- Sspon.02G0012120-3D
- Sspon.06G0000920-4D
- Sspon.06G0019370-3D
- Sspon.06G0000920-1A
- Sspon.06G0000920-2B
